phenylpropanoid biosynthesis, initial reactions

Organism: Physcomitrella patens
Source: MossCyc enzyme list, placed on PMN pathways by enzyme name (computationally predicted pathway/genome database)

Reactions in order:
1. L-phenylalanine => trans-cinnamate + ammonium (EC 4.3.1.25, 4.3.1.24; PHENYLALANINE-AMMONIA-LYASE-RXN)
   enzyme: phenylalanine ammonia-lyase, encoded by Pp3c10_21810, Pp3c13_12190, Pp3c21_7680, Pp3c21_7640, Pp3c21_7670, Pp3c20_4540, Pp3c2_30610, Pp3c25_2620, Pp3c23_4200, Pp3c2_32330, Pp3c23_17690, Pp3c11_3080, Pp3c23_4450, Pp3c2_32410, Pp3c22_17540, Pp3c14_11870, Pp3c22_17320, Pp3c18_5430, Pp3c22_17310, Pp3c1_18830, Pp3c26_14610, Pp3c26_2420, Pp3c19_13690, Pp3c17_7320, Pp3c1_18680, Pp3c7_21960, Pp3c1_18940, Pp3c7_24510, Pp3c24_13110, Pp3c3_1810, Pp3c3_8360, Pp3c13_9000
2. H+ + trans-cinnamate + dioxygen + NADPH => H2O + NADP+ + 4-coumarate (EC 1.14.13.11; TRANS-CINNAMATE-4-MONOOXYGENASE-RXN)
   enzyme: cinnamate 4-hydroxylase, encoded by Pp3c25_10190, Pp3c4_21680, Pp3c3_17840, Pp3c16_23740, Pp3c12_6560, Pp3c13_14870

Genes (38): Pp3c10_21810, Pp3c13_12190, Pp3c21_7680, Pp3c21_7640, Pp3c21_7670, Pp3c20_4540, Pp3c2_30610, Pp3c25_2620, Pp3c23_4200, Pp3c2_32330, Pp3c23_17690, Pp3c11_3080, Pp3c23_4450, Pp3c2_32410, Pp3c22_17540, Pp3c14_11870, Pp3c22_17320, Pp3c18_5430, Pp3c22_17310, Pp3c1_18830, Pp3c26_14610, Pp3c26_2420, Pp3c19_13690, Pp3c17_7320, Pp3c1_18680, Pp3c7_21960, Pp3c1_18940, Pp3c7_24510, Pp3c24_13110, Pp3c3_1810, Pp3c3_8360, Pp3c13_9000, Pp3c25_10190, Pp3c4_21680, Pp3c3_17840, Pp3c16_23740, Pp3c12_6560, Pp3c13_14870

Identifier: PWY1F-467
Pathway class: Cinnamate Biosynthesis
Part of: superpathway of scopolin and esculin biosynthesis
Linked pathways: 4-coumarate -> free phenylpropanoid acid biosynthesis -> phenylpropanoid biosynthesis -> flavonoid biosynthesis
Evidence in the reference record: experimental
References: PMID 15276452, 9449848, 9235908

Summary (from the reference record of this pathway):
The enzyme catalyzing the reaction from phenylalanin to trans-cinnamate, i.e. phenylalanine ammonia-lyase (PAL) has been characterized in Arabidopsis thaliana [PMID 15276452]. The next step is catalyzed by a cytochrome P450 dependent monooxygenase, i.e. cinnamate-4-hydroxylase that has been found together with its corresponding reductase in Arabidopsis. Its molecular function has been confirmed as recombinant proteins in yeast [PMID 9449848] [PMID 9235908]. Coumarate is a branching compound that gives rise to a variety of secondary compounds such as flavonoids, stilbenes and lignin.
